CTP biosynthesis via salvage pathway in Mucor ambiguus

Class: Pyrimidine metabolism. Proteins placed by automatic annotation (unreviewed entries).

Sub-pathway: CTP from cytidine
Step 1 of 3: uridine/cytidine kinase (EC 2.7.1.48). Genes: MAM1_0302c09439 (A0A0C9MGP8)
  cytidine + ATP = CMP + ADP + H(+) [RHEA:24674]
  uridine + ATP = UMP + ADP + H(+) [RHEA:16825]
